MapMan bin: RNA processing > RNA surveillance > exosome complex > associated co-factor activities > SUPERKILLER (SKI) regulation complex
Species: Tarenaya hassleriana
Database: MapMan bin assignment (PLAZA 5.0)
Identifier: 16.4.1.2.6
Parent bin: RNA processing > RNA surveillance > exosome complex > associated co-factor activities
Child terms with annotated genes: RNA processing > RNA surveillance > exosome complex > associated co-factor activities > SUPERKILLER (SKI) regulation complex > RNA helicase component SKI2 (1); RNA processing > RNA surveillance > exosome complex > associated co-factor activities > SUPERKILLER (SKI) regulation complex > component SKI3 (1); RNA processing > RNA surveillance > exosome complex > associated co-factor activities > SUPERKILLER (SKI) regulation complex > component SKI8/VIP3 (1); RNA processing > RNA surveillance > exosome complex > associated co-factor activities > SUPERKILLER (SKI) regulation complex > associated EXO9 interaction GTPase (SKI7) (2)

RNA processing > RNA surveillance > exosome complex > associated co-factor activities > SUPERKILLER (SKI) regulation complex > RNA helicase component SKI2 (1):
- THA.LOC104814901

RNA processing > RNA surveillance > exosome complex > associated co-factor activities > SUPERKILLER (SKI) regulation complex > component SKI3 (1):
- THA.LOC104812025

RNA processing > RNA surveillance > exosome complex > associated co-factor activities > SUPERKILLER (SKI) regulation complex > component SKI8/VIP3 (1):
THA.LOC104820014

RNA processing > RNA surveillance > exosome complex > associated co-factor activities > SUPERKILLER (SKI) regulation complex > associated EXO9 interaction GTPase (SKI7) (2):
- THA.LOC104814967
- THA.LOC104803321
